One subsystem of Gut microbiome atlas model msp_0662, a genome-scale metabolic model of bacterium OL-1 (metagenomic species pangenome msp_0662): 7 reactions.
The model file names no subsystems; reactions are grouped by the subsystem or pathway that their identifiers have in BiGG, VMH, KEGG or MetaCyc, so a group may be only a fragment of its pathway.

1. Acetyl-CoA:acetyl-CoA C-acetyltransferase, EC 2.3.1.9, 2.3.1.16
   CoA + 3-Oxohexanoyl-CoA → Acetyl-CoA + Butyryl-CoA  (cytosol)

2. Octanoyl-CoA:acetyl-CoA C-acyltransferase, EC 2.3.1.16
   CoA + 3-Oxodecanoyl-CoA → Acetyl-CoA + Octanoyl-CoA  (cytosol)

3. myristoyl-CoA:acetylCoA C-myristoyltransferase, EC 2.3.1.16, 2.3.1.155
   CoA + 3-Oxopalmitoyl-CoA → Acetyl-CoA + Myristoyl-CoA  (cytosol)

4. Decanoyl-CoA:acetyl-CoA C-acyltransferase, EC 2.3.1.16
   CoA + 3-Oxododecanoyl-CoA → Acetyl-CoA + Decanoyl-CoA  (cytosol)

5. Hexanoyl-CoA:acetyl-CoA C-acyltransferase, EC 2.3.1.16
   CoA + 3-Oxooctanoyl-CoA → Acetyl-CoA + Hexanoyl-CoA  (cytosol)

6. (3R)-3-Hydroxyacyl-CoA:NADP+ oxidoreductase, EC 1.1.1.36
   NADPH + H+ + 3-Oxoacyl-CoA → NADP + (R)-3-Hydroxyacyl-CoA  (cytosol)

7. Lauroyl-CoA:acetyl-CoA C-acyltransferase, EC 2.3.1.16
   CoA + 3-Oxotetradecanoyl-CoA → Acetyl-CoA + Lauroyl-CoA  (cytosol)

Subsystem: Fatty acid elongation